Sec pathway in Variibacter gotjawalensis GJW-30

Genome GCF_002355335.1 (Alphaproteobacteria); 8 of 9 orthologous groups present.

- SecA, Preprotein translocase subunit SecA (COG0653): GJW30_RS04295 (WP_096352081.1, 952 aa)
- SecB, Preprotein translocase subunit SecB (COG1952): GJW30_RS03790 (WP_096351827.1, 164 aa)
- SecE, Preprotein translocase subunit SecE (COG0690): GJW30_RS18085 (WP_096357818.1, 64 aa)
- SecG, Protein translocase subunit SecG (COG1314): GJW30_RS14145 (WP_096356384.1, 121 aa)
- SecY, Preprotein translocase subunit SecY (COG0201): GJW30_RS17860 (WP_157746783.1, 400 aa), GJW30_RS17865 (WP_096357739.1, 444 aa)
- Srp, Signal recognition particle GTPase Srp/Ffh (COG0541): GJW30_RS06380 (WP_096353131.1, 513 aa)
- FtsY, Signal recognition particle GTPase FtsY (COG0552): GJW30_RS07550 (WP_096353731.1, 310 aa)
- YidC, Membrane protein insertase Oxa1/YidC/SpoIIIJ (COG0706): GJW30_RS01130 (WP_096350654.1, 619 aa)
Not found in this genome: Oxa1 (COG1422)
